Cysteine Metabolism in Chloracidobacterium thermophilum B
Subsystem of EMBL GEMs Chloracidobacterium thermophilum B, a genome-scale metabolic model of Chloracidobacterium thermophilum B. It holds 11 reactions and 13 genes.
The model file names no subsystems; reactions are grouped by the subsystem or pathway that their identifiers have in BiGG, VMH, KEGG or MetaCyc, so a group may be only a fragment of its pathway.

1. Alanyl aminopeptidase (cys-gly), EC 3.4.13.18
   Cys-Gly + H2O => L-Cysteine + Glycine  (cytosol)
   Genes: WP_014099954.1 or WP_014100068.1

2. Cysteine synthase  Thiosulfate, EC 2.5.1.47, 2.5.1.49, 4.2.99.8
   O-Acetyl-L-serine + Reduced thioredoxin + Thiosulfate <=> Acetate + L-Cysteine + H+ + Sulfite + Oxidized thioredoxin  (cytosol)
   Genes: WP_014099282.1

3. Cysteine Desulfhydrase, EC 4.4.1.8
   L-Cysteine + H2O => Hydrogen sulfide + Ammonium + Pyruvate  (cytosol)
   Genes: WP_014098949.1

4. Cysteine synthase, EC 2.5.1.65
   O-Acetyl-L-serine + Hydrogen sulfide => Acetate + L-Cysteine + H+  (cytosol)
   Genes: WP_014099282.1 or WP_014100809.1 or WP_014101326.1

5. Cysteine synthase, EC 2.5.1.47, 2.5.1.65
   O-Acetyl-L-serine + Hydrogen sulfide => Acetate + L-Cysteine  (cytosol)
   Genes: WP_014099282.1

6. Sulfate adenyltransferase, EC 2.7.7.4
   ATP + GTP + H2O + Sulfate => Adenosine 5'-phosphosulfate + GDP + Phosphate + Diphosphate  (cytosol)
   Genes: WP_014099979.1

7. Adenylyl-sulfate kinase, EC 2.7.1.25
   Adenosine 5'-phosphosulfate + ATP => ADP + H+ + 3'-Phosphoadenylyl sulfate  (cytosol)
   Genes: WP_014099390.1

8. Phosphoadenylyl-sulfate reductase (thioredoxin), EC 1.8.4.8
   3'-Phosphoadenylyl sulfate + Reduced thioredoxin => 2 H+ + Adenosine 3',5'-bisphosphate + Sulfite + Oxidized thioredoxin  (cytosol)
   Genes: WP_014098536.1

9. 3',5'-bisphosphate nucleotidase, EC 3.1.3.7
   H2O + Adenosine 3',5'-bisphosphate => AMP + Phosphate  (cytosol)
   Genes: WP_014099456.1 or WP_014099682.1

10. Serine O-acetyltransferase, EC 2.3.1.30
   Acetyl-CoA + L-Serine <=> O-Acetyl-L-serine + Coenzyme A  (cytosol)
   Genes: WP_014100531.1

11. O-acetyl-L-serine sulfhydrylase, EC 2.5.1.47
   O-Acetyl-L-serine + Thiosulfate => Acetate + S-Sulfo-L-cysteine  (cytosol)
   Genes: WP_014099282.1 or WP_014101326.1 or WP_014101393.1